Pathway: map04900 - Eremothecium cymbalariae
KEGG pathway erc04900
Organism: Eremothecium cymbalariae (Eukaryotes > Fungi > Ascomycetes > Saccharomycetes)
The steps and any description are KEGG's general ones. This genome's genes are matched to them by orthology.
Only part of this genome's gene assignments is listed here.

## Genes
* Ecym_4772: hypothetical protein [K01495; EC 3.5.4.16]
* Ecym_4678: hypothetical protein [K03283]
* Ecym_6208: hypothetical protein [K03283]
* Ecym_6457: hypothetical protein [K03283]
* Ecym_2148: Hypothetical protein [K04079]
* Ecym_6145: hypothetical protein [K04371; EC 2.7.11.24]
* Ecym_6196: hypothetical protein [K04371; EC 2.7.11.24]
* Ecym_8317: guanine nucleotide-binding protein G(I)/G(S)/G(T) subunit beta-1 [K04536]
* Ecym_7187: guanine nucleotide-binding protein G(i) subunit alpha [K04630]
* Ecym_2010: Hypothetical protein [K06067; EC 3.5.1.98]
* Ecym_3152: Hypothetical protein [K07203; EC 2.7.11.1]
* Ecym_1516: tubulin beta [K07375]
* Ecym_1527: mediator of RNA polymerase II transcription subunit 14 [K15156]
